NAD(+) biosynthesis in Francisella uliginis

Class: Cofactor biosynthesis. Proteins placed by automatic annotation (unreviewed entries).

Sub-pathway: NAD(+) from deamido-NAD(+) (ammonia route)
Step 1 of 1: NAD(+) synthase (EC 6.3.1.5). Genes: nadE (F7310_03475, A0A1L4BRK3)
  deamido-NAD(+) + NH4(+) + ATP = AMP + diphosphate + NAD(+) + H(+) [RHEA:21188]

Sub-pathway: iminoaspartate from L-aspartate (oxidase route)
Step 1 of 1: L-aspartate oxidase (EC 1.4.3.16). Genes: F7310_06100 (A0A1L4BSX7)
  L-aspartate + O2 = iminosuccinate + H2O2 [RHEA:25876]

Sub-pathway: nicotinate D-ribonucleotide from nicotinate
Step 1 of 1: nicotinate phosphoribosyltransferase (EC 6.3.4.21). Genes: F7310_03480 (A0A1L4BRL7)
  5-phospho-alpha-D-ribose 1-diphosphate + nicotinate + ATP + H2O = nicotinate beta-D-ribonucleotide + ADP + phosphate + diphosphate [RHEA:36163]

Sub-pathway: nicotinate D-ribonucleotide from quinolinate
Step 1 of 1: nicotinate-nucleotide diphosphorylase (carboxylating) (EC 2.4.2.19). Genes: F7310_06105 (A0A1L4BSZ9)
  nicotinate beta-D-ribonucleotide + CO2 + diphosphate = quinolinate + 5-phospho-alpha-D-ribose 1-diphosphate + 2 H(+) [RHEA:12733]

Not placed at a step:
Other members. Genes: F7310_06110 (A0A1L4BSZ4)
